ABC transporters - Archaeoglobus fulgidus DSM 8774
KEGG pathway afg02010
Organism: Archaeoglobus fulgidus DSM 8774 (Prokaryotes > Archaea > Methanobacteriota > Archaeoglobus)
Projected from a reference pathway through KEGG orthologs, so not all of it need apply to this organism.
Class: Environmental Information Processing > Membrane transport

[Interactions and regulation (reference wiring, genes placed by orthology)]
* Orthophosphate is linked to the complex of AFULGI_00014700 [pstB] + AFULGI_00014690 [pstA] + AFULGI_00014680 [pstC] + AFULGI_00014670 [pstS] (relation type not given).
* Molybdate/Tungstate is linked to the complex of AFULGI_00000900 [wtpC] + AFULGI_00000910 [wtpB] + AFULGI_00000920 [wtpA] (relation type not given).
* Lipopolysaccharide is linked to AFULGI_00002830 [wzm] (relation type not given).
* Alkanesulfonate is linked to the complex of AFULGI_00007190 [ssuB] + AFULGI_00007200 [ssuC] + AFULGI_00007210 [ssuA] (relation type not given).
* Spermidine/Putrescine is linked to the complex of AFULGI_00018590 [potA] + AFULGI_00018580 [potB] + AFULGI_00018570 [potC] (relation type not given).
* Heme is linked to the complex of AFULGI_00010740 [ccmB] + AFULGI_00022410 [ccmC] (relation type not given).
* Betaine/Choline/L-Proline is linked to the complex of AFULGI_00010710 [opuA] + AFULGI_00010690 [opuBD]/AFULGI_00010700 [opuBD] + AFULGI_00010720 [opuC] (relation type not given).
* L-Valine/L-Leucine/L-Isoleucine is linked to the complex of AFULGI_00002070 [livF] group (AFULGI_00002070 [livF], AFULGI_00009080 [livF], AFULGI_00010480 [livF], AFULGI_00010790 [livF], AFULGI_00015000 [livF]) + AFULGI_00002080 [livG] group (AFULGI_00002080 [livG], AFULGI_00009090 [livG], AFULGI_00010490 [livG], AFULGI_00010800 [livG], AFULGI_00015010 [livG]) + AFULGI_00002110 [livM] group (AFULGI_00002110 [livM], AFULGI_00009100 [livM], AFULGI_00010500 [livM], AFULGI_00010810 [livM], AFULGI_00015040 [livM]) + AFULGI_00002100 [livH] group (AFULGI_00002100 [livH], AFULGI_00009110 [livH], AFULGI_00010510 [livH], AFULGI_00010820 [livH], AFULGI_00015030 [livH]) + AFULGI_00002090 [livK] group (AFULGI_00002090 [livK], AFULGI_00009130 [livK], AFULGI_00010520 [livK], AFULGI_00010830 [livK], AFULGI_00015020 [livK]) (relation type not given).
* Adenosine/Inosine/Uridine is linked to the complex of AFULGI_00009790 [bmpA] + AFULGI_00009780 [nupC] + AFULGI_00009760 [nupA] + AFULGI_00009770 [nupB] (relation type not given).
* Cobalt ion is linked to the complex of AFULGI_00008100 [cbiQ]/AFULGI_00020980 [cbiQ] + AFULGI_00008080 [cbiM]/AFULGI_00020990 [cbiM] + AFULGI_00008110 [cbiO]/AFULGI_00020970 [cbiO] + AFULGI_00008090 [cbiN] (relation type not given).
* Nickel is linked to the complex of AFULGI_00008100 [cbiQ]/AFULGI_00020980 [cbiQ] + AFULGI_00008080 [cbiM]/AFULGI_00020990 [cbiM] + AFULGI_00008110 [cbiO]/AFULGI_00020970 [cbiO] (relation type not given).
* Biotin is linked to AFULGI_00012680 [bioY] (relation type not given).
* Biotin is linked to the complex of AFULGI_00012700 [ecfT] + AFULGI_00012690 [ecfA1] + AFULGI_00012680 [bioY] (relation type not given).

[Genes]
* AFULGI_00000920: tungstate ABC transporter binding protein WtpA [K15495]
* AFULGI_00000910: ABC-type sulfate transport system, permease component [K15496]
* AFULGI_00000900: ABC-type sugar transport system, ATPase component [K15497; EC 7.3.2.5, 7.3.2.6]
* AFULGI_00007210: ABC-type nitrate/sulfonate/bicarbonate transport system, periplasmic component [K15553]
* AFULGI_00007200: ABC-type nitrate/sulfonate/bicarbonate transport system, permease component [K15554]
* AFULGI_00007190: ABC-type nitrate/sulfonate/bicarbonate transport system, ATPase component [K15555; EC 7.6.2.14]
* AFULGI_00018570: ABC-type spermidine/putrescine transport system, permease component II [K11070]
* AFULGI_00018580: ABC-type spermidine/putrescine transport system, permease component I [K11071]
* AFULGI_00018590: ABC-type spermidine/putrescine transport system, ATPase component [K11072; EC 7.6.2.11]
* AFULGI_00010720: Periplasmic glycine betaine/choline-binding protein of an ABC-type transport system [K05845]
* AFULGI_00010690: ABC-type proline/glycine betaine transport system, permease component [K05846]
* AFULGI_00010700: ABC-type proline/glycine betaine transport system, permease component [K05846]
* AFULGI_00010710: glycine betaine/L-proline transport ATP binding protein subunit [K05847; EC 7.6.2.9]
* AFULGI_00009790: putative ABC-type transport system, periplasmic component/surface lipoprotein [K07335]
* AFULGI_00009770: ABC-type uncharacterized transport system, permease component [K23535]
* AFULGI_00009780: putative ABC-type transport system, permease component [K23536]
* AFULGI_00009760: ABC-type uncharacterized transport system, ATPase component [K23537]
* AFULGI_00014670: phosphate ABC transporter, phosphate-binding protein [K02040]
* AFULGI_00014680: phosphate ABC transporter, permease protein PstC [K02037]
* AFULGI_00014690: phosphate ABC transporter, permease protein PstA [K02038]
* AFULGI_00014700: phosphate ABC transporter, ATP-binding protein [K02036; EC 7.3.2.1]
* AFULGI_00002090: ABC-type branched-chain amino acid transport system, periplasmic component [K01999]
* AFULGI_00009130: ABC-type branched-chain amino acid transport system, periplasmic component [K01999]
* AFULGI_00010520: ABC-type branched-chain amino acid transport system, periplasmic component [K01999]
* AFULGI_00010830: ABC-type branched-chain amino acid transport system, periplasmic component [K01999]
* AFULGI_00015020: ABC-type branched-chain amino acid transport system, periplasmic component [K01999]
* AFULGI_00002100: Branched-chain amino acid ABC-type transport system, permease component [K01997]
* AFULGI_00009110: Branched-chain amino acid ABC-type transport system, permease component [K01997]
* AFULGI_00010510: Branched-chain amino acid ABC-type transport system, permease component [K01997]
* AFULGI_00010820: Branched-chain amino acid ABC-type transport system, permease component [K01997]
* AFULGI_00015030: Branched-chain amino acid ABC-type transport system, permease component [K01997]
* AFULGI_00002110: ABC-type branched-chain amino acid transport system, permease component [K01998]
* AFULGI_00009100: ABC-type branched-chain amino acid transport system, permease component [K01998]
* AFULGI_00010500: ABC-type branched-chain amino acid transport system, permease component [K01998]
* AFULGI_00010810: ABC-type branched-chain amino acid transport system, permease component [K01998]
* AFULGI_00015040: ABC-type branched-chain amino acid transport system, permease component [K01998]
* AFULGI_00002080: ABC-type branched-chain amino acid transport system, ATPase component [K01995]
* AFULGI_00009090: ABC-type branched-chain amino acid transport system, ATPase component [K01995]
* AFULGI_00010490: ABC-type branched-chain amino acid transport system, ATPase component [K01995]
* AFULGI_00010800: ABC-type branched-chain amino acid transport system, ATPase component [K01995]
* AFULGI_00015010: ABC-type branched-chain amino acid transport system, ATPase component [K01995]
* AFULGI_00002070: ABC-type branched-chain amino acid transport system, ATPase component [K01996]
* AFULGI_00009080: ABC-type branched-chain amino acid transport system, ATPase component [K01996]
* AFULGI_00010480: ABC-type branched-chain amino acid transport system, ATPase component [K01996]
* AFULGI_00010790: ABC-type branched-chain amino acid transport system, ATPase component [K01996]
* AFULGI_00015000: ABC-type branched-chain amino acid transport system, ATPase component [K01996]
* AFULGI_00008090: cobalt transport protein [K02009]
* AFULGI_00008080: cobalamin biosynthesis protein CbiM [K02007]
* AFULGI_00020990: ABC-type Co2+ transport system, permease component [K02007]
* AFULGI_00008100: cobalt ABC transporter, permease protein CbiQ [K02008]
* AFULGI_00020980: cobalt ABC transporter, permease protein CbiQ [K02008]
* AFULGI_00008110: cobalt transport protein ATP-binding protein subunit [K02006]
* AFULGI_00020970: ABC-type cobalt transport system, ATPase component [K02006]
* AFULGI_00012680: hypothetical protein [K03523]
* AFULGI_00012700: hypothetical protein [K16785]
* AFULGI_00012690: ABC-type cobalt transport system, ATPase component [K16786; EC 7.-.-.-]
* AFULGI_00002830: ABC-type polysaccharide/polyol phosphate export system, permease component [K09690]
* AFULGI_00022410: ABC-type transport system involved in cytochrome c biogenesis, permease component [K02195]
* AFULGI_00010740: ABC-type transport system involved in cytochrome c biogenesis, permease component [K02194]
